# Mycolic acid biosynthesis - Micrococcus luteus
KEGG pathway mlu00074
Organism: Micrococcus luteus (Prokaryotes > Bacteria > Actinomycetota > Micrococcus)
Genes are placed on KEGG's reference pathway by orthology. The organism may not use every step.
Class: Metabolism > Lipid metabolism

## Reactions
- Acetyl-CoA => Malonyl-CoA. ATP + Acetyl-CoA + HCO3- <=> ADP + Orthophosphate + Malonyl-CoA (R00742, EC 6.4.1.2). Catalysed by acetyl-CoA/propionyl-CoA/long-chain acyl-CoA carboxylase, biotin carboxylase, biotin carboxyl carrier protein: Mlut_05670, Mlut_19240.
- Malonyl-CoA + Acyl-carrier protein => Malonyl-[acyl-carrier protein]. Malonyl-CoA + Acyl-carrier protein <=> CoA + Malonyl-[acyl-carrier protein] (R01626, EC 2.3.1.39). Catalysed by [acyl-carrier-protein] S-malonyltransferase: Mlut_09320.
- Very-long-chain acyl-CoA => Very-long-chain alpha-carboxyacyl-CoA. ATP + Very-long-chain acyl-CoA + HCO3- <=> ADP + Orthophosphate + Very-long-chain alpha-carboxyacyl-CoA (R13256, EC 6.4.1.-). Catalysed by acetyl-CoA/propionyl-CoA/long-chain acyl-CoA carboxylase, biotin carboxylase, biotin carboxyl carrier protein: Mlut_05670, Mlut_19240; propionyl-CoA/long-chain acyl-CoA carboxylase carboxyl transferase subunit: Mlut_05890.
- Apo-[acyl-carrier protein] => Acyl-carrier protein. CoA + Apo-[acyl-carrier protein] <=> Adenosine 3',5'-bisphosphate + Acyl-carrier protein (R01625, EC 2.7.8.7). Catalysed by holo-[acyl-carrier protein] synthase: Mlut_16740.

## Other genes on the map
- Mlut_09300: acyl carrier protein [K02078]
